Organism: Mus musculus
Source: Rat Genome Database Pathway Ontology annotations
Evidence codes: ISO sequence orthology

Genes annotated directly (8):
- Pth: ISO PMID:19395963; ISO PMID:21777186; ISO PMID:9054374
- Arrb2 (arrestin, beta 2): ISO PMID:20703892
- Pth1r: ISO PMID:19395963; ISO PMID:20703892; ISO PMID:21777186; 1 more
- Nherf2 (NHERF family PDZ scaffold protein 2): ISO PMID:21777186
- Grk2 (G protein-coupled receptor kinase 2): ISO PMID:19395963
- Ezr (ezrin): ISO PMID:21777186
- Arrb1 (arrestin, beta 1): ISO PMID:20703892
- Nherf1 (NHERF family PDZ scaffold protein 1): ISO PMID:21777186

Pathway: parathyroid hormone signaling pathway
Parathyroid hormone (PTH) signaling is important for calcium and phosphate homeostasis in bone and kidney. It acts to increase the concentration of calcium in the blood, has both anabolic and catabolic effects in the bone and regulates calcium and phosphate reabsorption in the kidney. It also plays important roles in vitamin D metabolism.
Identifier: PW:0001135
Parent terms: is a parathyroid hormone family signaling pathway; part of calcium homeostasis pathway; part of phosphate homeostasis pathway
